MapMan bin: Cell cycle organisation > mitosis and meiosis > meiotic recombination > meiotic crossover > RTR Holliday junction dissolution complex > helicase component RecQ4A
Species: Triticum dicoccoides
Database: MapMan bin assignment (PLAZA 5.0)
Identifier: 13.3.5.5.3.1
Parent bin: Cell cycle organisation > mitosis and meiosis > meiotic recombination > meiotic crossover > RTR Holliday junction dissolution complex

Genes assigned to this bin (1):
- LOC119355187 (ATP-dependent DNA helicase Q-like 4A)
